Organism: Mobilicoccus pelagius NBRC 104925. Proteins placed by automatic annotation (unreviewed entries).

Sub-pathway: 4-amino-2-methyl-5-diphosphomethylpyrimidine from 5-amino-1-(5-phospho-D-ribosyl)imidazole
Step 2 of 3: hydroxymethylpyrimidine kinase (EC 2.7.1.49); phosphooxymethylpyrimidine kinase (EC 2.7.4.7). Genes: thiD (MOPEL_129_00030, H5UUF2)
  4-amino-5-hydroxymethyl-2-methylpyrimidine + ATP = 4-amino-2-methyl-5-(phosphooxymethyl)pyrimidine + ADP + H(+) [RHEA:23096]
  4-amino-2-methyl-5-(phosphooxymethyl)pyrimidine + ATP = 4-amino-2-methyl-5-(diphosphooxymethyl)pyrimidine + ADP [RHEA:19893]

Sub-pathway: 4-methyl-5-(2-phosphoethyl)-thiazole from 5-(2-hydroxyethyl)-4-methylthiazole
Step 1 of 1: hydroxyethylthiazole kinase (EC 2.7.1.50). Genes: thiM (MOPEL_129_00050, H5UUF4)
  5-(2-hydroxyethyl)-4-methylthiazole + ATP = 4-methyl-5-(2-phosphooxyethyl)-thiazole + ADP + H(+) [RHEA:24212]

Sub-pathway: thiamine phosphate from 4-amino-2-methyl-5-diphosphomethylpyrimidine and 4-methyl-5-(2-phosphoethyl)-thiazole
Step 1 of 1: thiamine phosphate synthase (EC 2.5.1.3). Genes: thiE (MOPEL_080_00220, H5USN5)
  4-methyl-5-(2-phosphooxyethyl)-thiazole + 4-amino-2-methyl-5-(diphosphooxymethyl)pyrimidine + H(+) = thiamine phosphate + diphosphate [RHEA:22328]
  2-(2-carboxy-4-methylthiazol-5-yl)ethyl phosphate + 4-amino-2-methyl-5-(diphosphooxymethyl)pyrimidine + 2 H(+) = thiamine phosphate + CO2 + diphosphate [RHEA:47848]
  2-[(2R,5Z)-2-carboxy-4-methylthiazol-5(2H)-ylidene]ethyl phosphate + 4-amino-2-methyl-5-(diphosphooxymethyl)pyrimidine + 2 H(+) = thiamine phosphate + CO2 + diphosphate [RHEA:47844]
Step 1 of 1: thiamine phosphate synthase (EC 2.5.1.3). Genes: thiE (MOPEL_129_00040, H5UUF3)
  2-[(2R,5Z)-2-carboxy-4-methylthiazol-5(2H)-ylidene]ethyl phosphate + 4-amino-2-methyl-5-(diphosphooxymethyl)pyrimidine + 2 H(+) = thiamine phosphate + CO2 + diphosphate [RHEA:47844]
  2-(2-carboxy-4-methylthiazol-5-yl)ethyl phosphate + 4-amino-2-methyl-5-(diphosphooxymethyl)pyrimidine + 2 H(+) = thiamine phosphate + CO2 + diphosphate [RHEA:47848]
  4-methyl-5-(2-phosphooxyethyl)-thiazole + 4-amino-2-methyl-5-(diphosphooxymethyl)pyrimidine + H(+) = thiamine phosphate + diphosphate [RHEA:22328]

Sub-pathway: thiamine diphosphate from thiamine phosphate
Step 1 of 1: thiamine-phosphate kinase (EC 2.7.4.16). Genes: thiL (MOPEL_007_00790, H5UNF5)
  thiamine phosphate + ATP = thiamine diphosphate + ADP [RHEA:15913]

Not placed at a step:
Member: pyridoxal kinase (EC 2.7.1.35). Genes: MOPEL_001_00820 (H5UMK4)
  pyridoxal + ATP = pyridoxal 5'-phosphate + ADP + H(+) [RHEA:10224]
Member: glycine oxidase (EC 1.4.3.19). Genes: thiO (MOPEL_080_00230, H5USN6)
  glycine + O2 + H2O = glyoxylate + H2O2 + NH4(+) [RHEA:11532]
Member: phosphomethylpyrimidine synthase (EC 4.1.99.17). Genes: thiC (MOPEL_036_00010, H5UQM9)
  5-amino-1-(5-phospho-beta-D-ribosyl)imidazole + S-adenosyl-L-methionine = 4-amino-2-methyl-5-(phosphooxymethyl)pyrimidine + CO + 5'-deoxyadenosine + formate + L-methionine + 3 H(+) [RHEA:24840]
Member: thiazole synthase (EC 2.8.1.10). Genes: thiG (MOPEL_080_00250, H5USN8)
  [ThiS sulfur-carrier protein]-C-terminal-Gly-aminoethanethioate + 2-iminoacetate + 1-deoxy-D-xylulose 5-phosphate = [ThiS sulfur-carrier protein]-C-terminal Gly-Gly + 2-[(2R,5Z)-2-carboxy-4-methylthiazol-5(2H)-ylidene]ethyl phosphate + 2 H2O + H(+) [RHEA:26297]

Pathway: thiamine diphosphate biosynthesis (cofactor biosynthesis) in Mobilicoccus pelagius NBRC 104925.
